# Propanoate metabolism - Hujiaoplasma nucleasis
KEGG pathway tbk00640
Organism: Hujiaoplasma nucleasis (Prokaryotes > Bacteria > Mycoplasmatota > Hujiaoplasma)
The steps and any description are KEGG's general ones. This genome's genes are matched to them by orthology.
Class: Metabolism > Carbohydrate metabolism

Reactions
- Propanoyl-CoA <=> Propenoyl-CoA. Electron-transferring flavoprotein + Propanoyl-CoA <=> Reduced electron-transferring flavoprotein + Propenoyl-CoA (R04432, EC 1.3.8.1). Catalysed by butyryl-CoA dehydrogenase: HF295_03650.
- Propanoyl phosphate <=> Propanoyl-CoA. Propanoyl-CoA + Orthophosphate <=> Propanoyl phosphate + CoA (R00921, EC 2.3.1.8). Catalysed by putative phosphotransacetylase: HF295_01595.
- Enzyme N6-(dihydrolipoyl)lysine => Enzyme N6-(lipoyl)lysine. Enzyme N6-(dihydrolipoyl)lysine + NAD+ <=> Enzyme N6-(lipoyl)lysine + NADH + H+ (R07618, EC 1.8.1.4). Catalysed by dihydrolipoyl dehydrogenase: lpdA (HF295_02465), lpdA (HF295_04805).
- Propanoate <=> Propanoyl phosphate. ATP + Propanoate <=> ADP + Propanoyl phosphate (R01353, EC 2.7.2.1). Catalysed by acetate kinase: HF295_06940.
- Acetyl-CoA => Malonyl-CoA. ATP + Acetyl-CoA + HCO3- <=> ADP + Orthophosphate + Malonyl-CoA (R00742, EC 6.4.1.2). Catalysed by acetyl-CoA carboxylase, biotin carboxylase subunit: HF295_07985; acetyl-CoA carboxylase carboxyl transferase subunit alpha: HF295_07975; acetyl-CoA carboxylase carboxyl transferase subunit beta: HF295_07980; acetyl-CoA carboxylase biotin carboxyl carrier protein: accB (HF295_07990).
- 2-Hydroxybutanoic acid <=> 2-Oxobutanoate. 2-Hydroxybutanoic acid + NAD+ <=> 2-Oxobutanoate + NADH + H+ (R01000, EC 1.1.1.27). Catalysed by L-lactate dehydrogenase: HF295_08280.
- Glycerone phosphate => Methylglyoxal. Glycerone phosphate <=> Methylglyoxal + Orthophosphate (R01016, EC 4.2.3.3). Catalysed by methylglyoxal synthase: mgsA (HF295_08055).
- (S)-Lactaldehyde <=> Methylglyoxal. (S)-Lactaldehyde + NADP+ <=> Methylglyoxal + NADPH + H+ (R02260, EC 1.1.1.283). Catalysed by methylglyoxal/glyoxal reductase: HF295_05700.

Compounds on the reference map, across all species
Acetyl-CoA; Succinate; Thiamin diphosphate; Malonyl-CoA; Succinyl-CoA; beta-Alanine; Propanoyl-CoA; 2-Oxobutanoate; Glycerone phosphate; Propanoate; (S)-Lactate; 3-Oxopropanoate; (S)-Lactaldehyde; Propanal; Acrylic acid; Methylglyoxal; Propane-1,2-diol; (S)-Methylmalonyl-CoA; Propynoate; Lactoyl-CoA; Propenoyl-CoA; 3-Hydroxypropanoate; (R)-Methylmalonyl-CoA; Methylmalonate; 2-Methylcitrate; beta-Alanyl-CoA; Propanoyl phosphate; (Z)-But-2-ene-1,2,3-tricarboxylate; (2S,3R)-3-Hydroxybutane-1,2,3-tricarboxylate; Hydroxyacetone; 3-Hydroxypropionyl-CoA; Propane-1-ol; Propionyladenylate; 2-Hydroxybutanoic acid; 3-Oxopropionyl-CoA; (S)-Methylmalonate semialdehyde; Enzyme N6-(lipoyl)lysine; Enzyme N6-(dihydrolipoyl)lysine; 2-(alpha-Hydroxypropyl)thiamine diphosphate; Enzyme N6-(S-propyldihydrolipoyl)lysine; 2-Methyl-trans-aconitate

Related pathways
- Glycolysis / Gluconeogenesis; Citrate cycle (TCA cycle); Glycine, serine and threonine metabolism; Cysteine and methionine metabolism; Valine, leucine and isoleucine degradation; beta-Alanine metabolism; Pyruvate metabolism; C5-Branched dibasic acid metabolism; Pantothenate and CoA biosynthesis
